Bacterial chemotaxis - Anaeromyxobacter dehalogenans 2CP-1
KEGG pathway acp02030
Organism: Anaeromyxobacter dehalogenans 2CP-1 (Prokaryotes > Bacteria > Myxococcota > Anaeromyxobacter)
Derived from the reference map by orthology, which does not show that the pathway is active here.
Class: Cellular Processes > Cell motility

[Interactions and regulation (reference wiring, genes placed by orthology)]
- A2cp1_0628 [cheA] group (A2cp1_0628 [cheA], A2cp1_0638 [cheA], A2cp1_2574 [cheA], A2cp1_2583 [cheA], A2cp1_2773 [cheA], A2cp1_2920 [cheA], A2cp1_4471 [cheA]) activates A2cp1_2575 [cheY] group (A2cp1_2575 [cheY], A2cp1_2913 [cheY], A2cp1_4295 [cheY], A2cp1_4472 [cheY]) and A2cp1_0625 [cheB] group (A2cp1_0625 [cheB], A2cp1_0639 [cheB], A2cp1_2570 [cheB], A2cp1_2580 [cheB], A2cp1_2774 [cheB], A2cp1_2914 [cheB], A2cp1_3377 [cheBR]) by phosphorylation.
- A2cp1_0625 [cheB] group activates and inhibits A2cp1_0045 [mcp] group (A2cp1_0045 [mcp], A2cp1_1322 [mcp], A2cp1_1762 [mcp], A2cp1_2489 [mcp], A2cp1_2573 [mcp], A2cp1_2579 [mcp], A2cp1_2772 [mcp], A2cp1_3671 [mcp], A2cp1_3844 [mcp], A2cp1_3858 [mcp], A2cp1_4039 [mcp], A2cp1_4474 [mcp]) by demethylation.
- A2cp1_0045 [mcp] group activates the complex of A2cp1_0627 [cheW] group (A2cp1_0627 [cheW], A2cp1_0635 [cheW], A2cp1_2572 [cheW], A2cp1_2578 [cheW], A2cp1_2771 [cheW], A2cp1_2917 [cheW], A2cp1_2918 [cheW], A2cp1_4098 [cheW], A2cp1_4473 [cheW]) + A2cp1_0628 [cheA] group.
- A2cp1_2575 [cheY] group acts indirectly on the complex of A2cp1_2589 [fliN] + A2cp1_2588 [fliM] + A2cp1_2560 [fliG].
- A2cp1_2575 [cheY] group dissociates from A2cp1_4470 [cheC].
- A2cp1_4470 [cheC] binds A2cp1_0629 [cheD]/A2cp1_2581 [cheD].
- A2cp1_0629 [cheD]/A2cp1_2581 [cheD] activates A2cp1_0045 [mcp] group.
- The complex of A2cp1_2589 [fliN] + A2cp1_2588 [fliM] + A2cp1_2560 [fliG] acts indirectly on the complex of A2cp1_2568 [motA] + A2cp1_2569 [motB].
- A2cp1_0626 [cheR] group (A2cp1_0626 [cheR], A2cp1_0640 [cheR], A2cp1_2571 [cheR], A2cp1_2582 [cheR], A2cp1_2770 [cheR], A2cp1_2915 [cheR], A2cp1_3133 [cheR], A2cp1_4097 [cheR], A2cp1_3377 [cheBR]) activates and inhibits A2cp1_0045 [mcp] group by methylation.
- A2cp1_2589 [fliN] inhibits A2cp1_2575 [cheY] group by dephosphorylation.

[Genes]
- A2cp1_0045: methyl-accepting chemotaxis sensory transducer [K03406]
- A2cp1_1322: methyl-accepting chemotaxis sensory transducer [K03406]
- A2cp1_1762: methyl-accepting chemotaxis sensory transducer [K03406]
- A2cp1_2489: methyl-accepting chemotaxis sensory transducer [K03406]
- A2cp1_2573: methyl-accepting chemotaxis sensory transducer [K03406]
- A2cp1_2579: methyl-accepting chemotaxis sensory transducer [K03406]
- A2cp1_2772: methyl-accepting chemotaxis sensory transducer [K03406]
- A2cp1_3671: methyl-accepting chemotaxis sensory transducer [K03406]
- A2cp1_3844: methyl-accepting chemotaxis sensory transducer [K03406]
- A2cp1_3858: methyl-accepting chemotaxis sensory transducer with Cache sensor [K03406]
- A2cp1_4039: methyl-accepting chemotaxis sensory transducer [K03406]
- A2cp1_4474: methyl-accepting chemotaxis sensory transducer [K03406]
- A2cp1_0628: CheA signal transduction histidine kinase [K03407; EC 2.7.13.3]
- A2cp1_0638: CheA signal transduction histidine kinase [K03407; EC 2.7.13.3]
- A2cp1_2574: CheA signal transduction histidine kinase [K03407; EC 2.7.13.3]
- A2cp1_2583: CheA signal transduction histidine kinase [K03407; EC 2.7.13.3]
- A2cp1_2773: CheA signal transduction histidine kinase [K03407; EC 2.7.13.3]
- A2cp1_2920: CheA signal transduction histidine kinase [K03407; EC 2.7.13.3]
- A2cp1_4471: CheA signal transduction histidine kinase [K03407; EC 2.7.13.3]
- A2cp1_0627: CheW protein [K03408]
- A2cp1_0635: CheW protein [K03408]
- A2cp1_2572: CheW protein [K03408]
- A2cp1_2578: CheW protein [K03408]
- A2cp1_2771: CheW protein [K03408]
- A2cp1_2917: CheW protein [K03408]
- A2cp1_2918: CheW protein [K03408]
- A2cp1_4098: CheW protein [K03408]
- A2cp1_4473: CheW protein [K03408]
- A2cp1_2575: response regulator receiver protein [K03413]
- A2cp1_2913: response regulator receiver protein [K03413]
- A2cp1_4295: response regulator receiver protein [K03413]
- A2cp1_4472: response regulator receiver protein [K03413]
- A2cp1_4470: CheC, inhibitor of MCP methylation [K03410]
- A2cp1_0625: response regulator receiver modulated CheB methylesterase [K03412; EC 3.1.1.61, 3.5.1.44]
- A2cp1_0639: response regulator receiver modulated CheB methylesterase [K03412; EC 3.1.1.61, 3.5.1.44]
- A2cp1_2570: response regulator receiver modulated CheB methylesterase [K03412; EC 3.1.1.61, 3.5.1.44]
- A2cp1_2580: response regulator receiver modulated CheB methylesterase [K03412; EC 3.1.1.61, 3.5.1.44]
- A2cp1_2774: response regulator receiver modulated CheB methylesterase [K03412; EC 3.1.1.61, 3.5.1.44]
- A2cp1_2914: response regulator receiver modulated CheB methylesterase [K03412; EC 3.1.1.61, 3.5.1.44]
- A2cp1_3377: signal transduction histidine kinase with CheB and CheR activity [K13924; EC 2.1.1.80, 3.1.1.61]
- A2cp1_0629: CheD [K03411; EC 3.5.1.44]
- A2cp1_2581: CheD [K03411; EC 3.5.1.44]
- A2cp1_0626: MCP methyltransferase, CheR-type [K00575; EC 2.1.1.80]
- A2cp1_0640: MCP methyltransferase, CheR-type [K00575; EC 2.1.1.80]
- A2cp1_2571: MCP methyltransferase, CheR-type [K00575; EC 2.1.1.80]
- A2cp1_2582: MCP methyltransferase, CheR-type [K00575; EC 2.1.1.80]
- A2cp1_2770: MCP methyltransferase, CheR-type [K00575; EC 2.1.1.80]
- A2cp1_2915: MCP methyltransferase, CheR-type [K00575; EC 2.1.1.80]
- A2cp1_3133: MCP methyltransferase, CheR-type [K00575; EC 2.1.1.80]
- A2cp1_4097: MCP methyltransferase, CheR-type [K00575; EC 2.1.1.80]
- A2cp1_2560: flagellar motor switch protein FliG [K02410]
- A2cp1_2588: flagellar motor switch protein FliM [K02416]
- A2cp1_2589: flagellar motor switch protein FliN [K02417]
- A2cp1_2568: MotA/TolQ/ExbB proton channel [K02556]
- A2cp1_2569: OmpA/MotB domain protein [K02557]
